UDP-alpha-D-glucuronate biosynthesis in Kangsaoukella pontilimi

Class: Nucleotide-sugar biosynthesis. Proteins placed by automatic annotation (unreviewed entries).

Sub-pathway: UDP-alpha-D-glucuronate from UDP-alpha-D-glucose
Step 1 of 1: UDP-glucose 6-dehydrogenase (EC 1.1.1.22). Genes: GQ651_16055 (A0A7C9MXV1)
  UDP-alpha-D-glucose + 2 NAD(+) + H2O = UDP-alpha-D-glucuronate + 2 NADH + 3 H(+) [RHEA:23596]
